gluconeogenesis I

Organism: Humulus lupulus
Source: HopCyc enzyme list, placed on PMN pathways by enzyme name (computationally predicted pathway/genome database)

Steps:
1. (S)-malate + NAD+ <=> oxaloacetate + NADH + H+ (EC 1.1.1.37; MALATE-DEH-RXN)
   enzyme: malate dehydrogenase, encoded by 004837F.G9, 001331F.G5, 002576F.G2, 002335F.G14, 000168F.G38, 002013F.G10, 000694F.G53, 006396F.G3, 002491F.G10, 001838F.G3, 003727F.G16, 001157F.G13, 002576F.G3, 001761F.G6, 000413F.G9, 005197F.G13
2. oxaloacetate + ATP <=> CO2 + phosphoenolpyruvate + ADP (EC 4.1.1.49; PEPCARBOXYKIN-RXN)
   enzyme: phosphoenolpyruvate carboxykinase (ATP), encoded by 001395F.G33, 006061F.G1, 000454F.G15, 000293F.G27, 000725F.G12, 004619F.G17, 001254F.G10, 004649F.G9
3. (S)-malate + NAD+ => pyruvate + CO2 + NADH (EC 1.1.1.38; 1.1.1.39-RXN)
   enzyme: malate dehydrogenase, NAD-requiring, encoded by 002335F.G14, 000694F.G53, 001157F.G13
4. (S)-malate + NADP+ => pyruvate + CO2 + NADPH (EC 1.1.1.40; MALIC-NADP-RXN)
   enzyme: malate dehydrogenase, encoded by 004837F.G9, 001331F.G5, 002576F.G2, 002335F.G14, 000168F.G38, 002013F.G10, 000694F.G53, 006396F.G3, 002491F.G10, 001838F.G3, 003727F.G16, 001157F.G13, 002576F.G3, 001761F.G6, 000413F.G9, 005197F.G13
5. H2O + pyruvate + ATP <=> 2 H+ + phosphate + phosphoenolpyruvate + AMP (EC 2.7.9.2; PEPSYNTH-RXN)
   no enzyme is linked to this step in the database
   follows step 3
6. phosphoenolpyruvate + H2O <=> 2-phospho-D-glycerate (EC 4.2.1.11; 2PGADEHYDRAT-RXN)
   enzyme: enolase, encoded by 004681F.G7, 000744F.G18, 000594F.G32, 000616F.G46, 002947F.G12
   follows step 2
7. 2-phospho-D-glycerate <=> 3-phospho-D-glycerate (EC 5.4.2.12; 3PGAREARR-RXN)
   enzyme: 2,3-bisphosphoglycerate-independent phosphoglycerate mutase, encoded by 001665F.G17, 000153F.G23, 000113F.G53
8. 3-phospho-D-glycerate + ATP <=> 3-phospho-D-glyceroyl phosphate + ADP (EC 2.7.2.3; PHOSGLYPHOS-RXN)
   enzyme: phosphoglycerate kinase, encoded by 000732F.G22, 000493F.G9, 000661F.G42, 000661F.G43
9. H+ + 3-phospho-D-glyceroyl phosphate + NADH <=> D-glyceraldehyde 3-phosphate + phosphate + NAD+ (EC 1.2.1.12; GAPOXNPHOSPHN-RXN)
   enzyme: glyceraldehyde-3-phosphate dehydrogenase, encoded by 000623F.G55, 000574F.G12, 000076F.G61, 002328F.G22, 003346F.G4, 001714F.G16, 001329F.G48, 004166F.G6, 005984F.G7, 001074F.G9, 004935F.G2, 002397F.G3, 002848F.G5, 000849F.G22, 000623F.G54, 003381F.G11, 000737F.G26, 000136F.G51, 002893F.G2, 003635F.G6, 000960F.G8, 005516F.G8, 000960F.G27, 000037F.G74, 000038F.G60, 004928F.G1, 002480F.G2, 004935F.G5, 001891F.G15, 001324F.G5, 001262F.G31
10. glycerone phosphate <=> D-glyceraldehyde 3-phosphate (EC 5.3.1.1; TRIOSEPISOMERIZATION-RXN)
   enzyme: triose-phosphate isomerase, encoded by 001241F.G22, 002230F.G21, 003241F.G19, 003825F.G6
   follows step 11
11. glycerone phosphate + D-glyceraldehyde 3-phosphate <=> β-D-fructofuranose 1,6-bisphosphate (EC 4.1.2.13; F16ALDOLASE-RXN)
   enzyme: fructose-bisphosphate aldolase, encoded by 002422F.G28, 000562F.G7, 000817F.G2, 001718F.G19, 002708F.G13, 000161F.G9, 000069F.G92, 000161F.G10, 001718F.G18, 000710F.G21
   follows step 9
12. β-D-fructofuranose 1,6-bisphosphate + H2O => β-D-fructofuranose 6-phosphate + phosphate (EC 3.1.3.11; F16BDEPHOS-RXN; location: periplasm (sensu Gram-negative Bacteria), cytosol)
   enzyme: fructose-1,6-bisphosphatase, encoded by 000008F.G154, 000673F.G15, 002052F.G2, 007084F.G2, 001491F.G24, 005687F.G13, 000112F.G45
13. β-D-fructofuranose 6-phosphate <=> α-D-glucose 6-phosphate (EC 5.3.1.9; PGLUCISOM-RXN)
   enzyme: glucose-6-phosphate isomerase, encoded by 001011F.G68, 002176F.G20, 002196F.G28, 003081F.G8, 001011F.G67, 000288F.G24, 002176F.G21, 001538F.G12, 000376F.G1, 003276F.G2, 001538F.G11

Genes (99): 004837F.G9, 001331F.G5, 002576F.G2, 002335F.G14, 000168F.G38, 002013F.G10, 000694F.G53, 006396F.G3, 002491F.G10, 001838F.G3, 003727F.G16, 001157F.G13, 002576F.G3, 001761F.G6, 000413F.G9, 005197F.G13, 001395F.G33, 006061F.G1, 000454F.G15, 000293F.G27, 000725F.G12, 004619F.G17, 001254F.G10, 004649F.G9, 004681F.G7, 000744F.G18, 000594F.G32, 000616F.G46, 002947F.G12, 001665F.G17, 000153F.G23, 000113F.G53, 000732F.G22, 000493F.G9, 000661F.G42, 000661F.G43, 000623F.G55, 000574F.G12, 000076F.G61, 002328F.G22, 003346F.G4, 001714F.G16, 001329F.G48, 004166F.G6, 005984F.G7, 001074F.G9, 004935F.G2, 002397F.G3, 002848F.G5, 000849F.G22, 000623F.G54, 003381F.G11, 000737F.G26, 000136F.G51, 002893F.G2, 003635F.G6, 000960F.G8, 005516F.G8, 000960F.G27, 000037F.G74, 000038F.G60, 004928F.G1, 002480F.G2, 004935F.G5, 001891F.G15, 001324F.G5, 001262F.G31, 001241F.G22, 002230F.G21, 003241F.G19, 003825F.G6, 002422F.G28, 000562F.G7, 000817F.G2, 001718F.G19, 002708F.G13, 000161F.G9, 000069F.G92, 000161F.G10, 001718F.G18, 000710F.G21, 000008F.G154, 000673F.G15, 002052F.G2, 007084F.G2, 001491F.G24, 005687F.G13, 000112F.G45, 001011F.G68, 002176F.G20, 002196F.G28, 003081F.G8, 001011F.G67, 000288F.G24, 002176F.G21, 001538F.G12, 000376F.G1, 003276F.G2, 001538F.G11

Identifier: GLUCONEO-PWY
Pathway class: Gluconeogenesis
Linked pathways: (S)-malate -> acetyl-CoA + H2O + glyoxylate => H+ + (S)-malate + coenzyme A
Evidence in the reference record: experimental

Summary (from the reference record of this pathway):
Gluconeogenesis is the generation of glucose from non-sugar carbon substrates like pyruvate, lactate, glycerol and a variety of amino acids. The conversion of amino acids into sugars occurs through the release of acetyl-CoA during their oxidation (e.g. fatty acid β-oxidation II (peroxisome)), which is then converted into oxaloacetate via the glyoxylate cycle. Pyruvate orthophosphate dikinase (PPDK), which catalyzes the conversion of pyruvate into phosphoenolpyruvate (PEP), is known for its role in C4 photosynthesis but has no established function in C3 plants. In Arabidopsis thaliana, one gene is thought to encode this enzyme. It has been proposed that it might provide a source of PEP to gluconeogenesis although this remains to be ascertained [PMID 16915520]. Although many of the steps in the gluconeogenesis pathways are shared with those of the glycolysis IV (plant cytosol), gluconeogenesis cannot be considered as a reversible occurrence of glycolysis because the three irreversible steps in glycolysis are bypassed in gluconeogenesis. Indeed, this mechanism ensures that both pathways do not function at the same time. One of these bypasses is the conversion step from fructose 1,6-bisphosphate to β-D-fructofuranose 6-phosphate: the glycolytic reaction is irreversibly catalyzed by phosphofructokinase, whereas, in gluconeogenesis, this is performed by a fructose-1.6-bisphosphatase. Further details concerning the regulation of gluconeogenesis/glycolysis can be found in. Note: The existence of this pathway in poplar has been computationally predicted. A preliminary review by a curator, based on various criteria, indicates that the pathway might be relevant in poplar. Nevertheless, the existence of this pathway in poplar has not been experimentally verified. For more information on the pathway please refer to the corresponding PlantCyc pathway linked to this page.
